Protein homeostasis > ubiquitin-proteasome system > ubiquitin-fold protein deconjugation > RUB deconjugation > deneddylase activities
Gossypium hirsutum, MapMan bin assignment (PLAZA 5.0)

Identifier: 19.2.3.3.2
Parent bin: Protein homeostasis > ubiquitin-proteasome system > ubiquitin-fold protein deconjugation > RUB deconjugation
Child terms with annotated genes: Protein homeostasis > ubiquitin-proteasome system > ubiquitin-fold protein deconjugation > RUB deconjugation > deneddylase activities > hydrolase (UCH1/2) (2); Protein homeostasis > ubiquitin-proteasome system > ubiquitin-fold protein deconjugation > RUB deconjugation > deneddylase activities > hydrolase (UCH3) (4); Protein homeostasis > ubiquitin-proteasome system > ubiquitin-fold protein deconjugation > RUB deconjugation > deneddylase activities > deneddylase (DEN1) (2)

Protein homeostasis > ubiquitin-proteasome system > ubiquitin-fold protein deconjugation > RUB deconjugation > deneddylase activities > hydrolase (UCH1/2) (2):
- Gohir.A02G125600
- Gohir.D03G073200

Protein homeostasis > ubiquitin-proteasome system > ubiquitin-fold protein deconjugation > RUB deconjugation > deneddylase activities > hydrolase (UCH3) (4):
Gohir.A08G166700 Gohir.A12G214200 Gohir.D08G185500 Gohir.D12G216800

Protein homeostasis > ubiquitin-proteasome system > ubiquitin-fold protein deconjugation > RUB deconjugation > deneddylase activities > deneddylase (DEN1) (2):
- Gohir.A05G075200
- Gohir.D05G078000
